A0A8I5XWB0
Organism: Rattus norvegicus (translated from human by orthology)
Evidence: text mining, prediction, high-throughput screens or automatic expansion of pathway diagrams; not curated as such by hand
Identifier: A0A8I5XWB0

Text-mined or predicted regulation:
- Transcription factors without a cited paper, each regulates transcription of A0A8I5XWB0: A0A8I6ASJ8, Gtf2f1 [ENCODE-distal, ENCODE-proximal]; A6HJD2, Nr3c1, Nrif1, Taf1, Tbp, Yy1 [ENCODE-proximal]; A6JMJ5 [ENCODE-proximal, JASPAR, ReMap, DoRothEA confidence C]; A6K2T4, Cebpb, Ep300, Fos, Gtf2b, Jun, Jund, Max, Mxi1, Smarcc1, Tfap2a, Usf2 [ENCODE-distal]; Ets1 [ENCODE-proximal, PAZAR, DoRothEA confidence D]; Smad5 [ReMap, DoRothEA confidence D]; Tfap2c [ENCODE-distal, PAZAR, DoRothEA confidence D]